D-alanine biosynthesis in Xenorhabdus szentirmaii DSM 16338

Class: Amino-acid biosynthesis. Proteins placed by automatic annotation (unreviewed entries).

Sub-pathway: D-alanine from L-alanine
Step 1 of 1: alanine racemase (EC 5.1.1.1). Genes: alr (XSR1_10169, W1IU00), alr (XSR1_150063, W1IV50)
  L-alanine = D-alanine [RHEA:20249]
